Heme O biosynthesis in Piscibacillus halophilus

Class: Porphyrin-containing compound metabolism. Proteins placed by automatic annotation (unreviewed entries).

Sub-pathway: heme O from protoheme
Step 1 of 1: heme o synthase (EC 2.5.1.141). Genes: ctaB (SAMN05216362_14411, A0A1H9L5F9)
  heme b + (2E,6E)-farnesyl diphosphate + H2O = Fe(II)-heme o + diphosphate [RHEA:28070]
